Phospholipid metabolism in Lactobacillus psittaci DSM 15354

Class: Lipid metabolism. Proteins placed by automatic annotation (unreviewed entries).

Member: acyl phosphate:glycerol-3-phosphate acyltransferase (EC 2.3.1.275). Genes: plsY (FC23_GL000837, A0A0R1S6W0), plsY (FC23_GL000513, A0A0R1SB73)
  an acyl phosphate + sn-glycerol 3-phosphate = a 1-acyl-sn-glycero-3-phosphate + phosphate [RHEA:34075]
Member: phosphate acyltransferase (EC 2.3.1.274). Genes: plsX (FC23_GL000233, A0A0R1S511)
  a fatty acyl-[ACP] + phosphate = an acyl phosphate + holo-[ACP] [RHEA:42292]
